# Bacterial chemotaxis - Candidatus Protochlamydia naegleriophila
KEGG pathway pnl02030
Organism: Candidatus Protochlamydia naegleriophila (Prokaryotes > Bacteria > Chlamydiota > Protochlamydia)
The steps and any description are KEGG's general ones. This genome's genes are matched to them by orthology.
Class: Cellular Processes > Cell motility

[Interactions and regulation (reference wiring, genes placed by orthology)]
cheA activates PNK_1152 [cheB]/PNK_1153 [cheB] by phosphorylation.

[Genes]
cheA (PNK_1154): Signal transduction histidine kinase CheA [K03407; EC 2.7.13.3]
chew1 (PNK_1156): putative chemotaxis protein CheW [K03408]
PNK_1152: Conserved hypothetical protein [K03412; EC 3.1.1.61, 3.5.1.44]
PNK_1153: putative chemotaxis response regulator protein-glutamate methylesterase 1 [K03412; EC 3.1.1.61, 3.5.1.44]
sctQ (PNK_0334): putative type III secretion translocase SctQ [K02417]
